A KEGG organism pathway
Organism: Lagenorhynchus albirostris (white-beaked dolphin) (Eukaryotes > Animals > Mammals > Artiodactyla)
Genes are placed on KEGG's reference pathway by orthology. The organism may not use every step.

[Interactions and regulation (reference wiring, genes placed by orthology)]
CACNA1G/CACNA1H/CACNA1I is linked to TRPC1/TRPC4/TRPC5 (relation type not given).
GABBR2/GABBR1 is linked to KCNJ11 group (KCNJ11, KCNJ3, KCNJ6, KCNJ9, KCNJ5) (relation type not given).
Estradiol-17beta is linked to KISS1 (relation type not given).
KISS1 is linked to KISS1R (relation type not given).
KISS1R is linked to GNAQ/GNA11, PIK3R3 group (PIK3R3, PIK3R1, PIK3R2, PIK3CD, PIK3CB, PIK3CA) and ARRB2/ARRB1 (relation type not given).
GNAQ/GNA11 is linked to PLCB4 group (PLCB4, PLCB1, PLCB2, PLCB3) (relation type not given).
PLCB4 group is linked to Diacylglycerol and D-myo-Inositol 1,4,5-trisphosphate (relation type not given).
Diacylglycerol is linked to PRKCA/PRKCB/PRKCG, TRPC1/TRPC4/TRPC5 and KCNJ11 group (relation type not given).
PRKCA/PRKCB/PRKCG is linked to HRAS group (HRAS, KRAS, NRAS, 132518481 [HRAS]) and KCNN1 group (KCNN1, KCNN2, KCNN3, KCNN4) (relation type not given).
HRAS group is linked to RAF1 (relation type not given).
RAF1 is linked to MAP2K1/MAP2K2 (relation type not given).
MAP2K1/MAP2K2 is linked to MAPK3/MAPK1 (relation type not given).
MAPK3/MAPK1 is linked to GNRH1/132506217 [GNRH] (relation type not given).
D-myo-Inositol 1,4,5-trisphosphate is linked to ITPR1/ITPR2/ITPR3 (relation type not given).
ITPR1/ITPR2/ITPR3 is linked to Calcium cation (relation type not given).
Calcium cation is linked to PRKCA/PRKCB/PRKCG (relation type not given).
ARRB2/ARRB1 is linked to MAPK3/MAPK1 (relation type not given).
PIK3R3 group is linked to AKT3/AKT2/AKT1 (relation type not given).
AKT3/AKT2/AKT1 is linked to GNRH1/132506217 [GNRH] (relation type not given).
Testosterone is linked to KISS1 (relation type not given).
Estradiol-17beta is linked to ESR2 and GPER1 (relation type not given).
ESR2 is linked to CACNA1G, CACNA1H and CACNA1I (relation type not given).

[Genes]
PIK3CD (132515254): phosphatidylinositol-4,5-bisphosphate 3-kinase catalytic subunit alpha/beta/delta [K00922; EC 2.7.1.153]
PIK3CB (132520904): phosphatidylinositol-4,5-bisphosphate 3-kinase catalytic subunit alpha/beta/delta [K00922; EC 2.7.1.153]
PIK3CA (132521007): phosphatidylinositol-4,5-bisphosphate 3-kinase catalytic subunit alpha/beta/delta [K00922; EC 2.7.1.153]
PIK3R3 (132514819): phosphoinositide-3-kinase regulatory subunit alpha/beta/delta [K02649]
PIK3R1 (132516864): phosphoinositide-3-kinase regulatory subunit alpha/beta/delta [K02649]
PIK3R2 (132517475): phosphoinositide-3-kinase regulatory subunit alpha/beta/delta [K02649]
PRKCA (132511773): classical protein kinase C alpha type [K02677; EC 2.7.11.13]
132518481: GTPase HRas [K02833]
HRAS (132525489): GTPase HRas [K02833]
GPER1 (132505747): G-protein coupled estrogen receptor 1 [K04246]
RAF1 (132526780): RAF proto-oncogene serine/threonine-protein kinase [K04366; EC 2.7.11.1]
MAP2K1 (132522244): mitogen-activated protein kinase kinase 1 [K04368; EC 2.7.12.2]
MAP2K2 (132517752): mitogen-activated protein kinase kinase 2 [K04369; EC 2.7.12.2]
MAPK3 (132504703): mitogen-activated protein kinase 1/3 [K04371; EC 2.7.11.24]
MAPK1 (132532361): mitogen-activated protein kinase 1/3 [K04371; EC 2.7.11.24]
ARRB2 (132510729): beta-arrestin [K04439]
ARRB1 (132526155): beta-arrestin [K04439]
AKT3 (132508501): RAC serine/threonine-protein kinase [K04456; EC 2.7.11.1]
AKT2 (132510312): RAC serine/threonine-protein kinase [K04456; EC 2.7.11.1]
AKT1 (132520052): RAC serine/threonine-protein kinase [K04456; EC 2.7.11.1]
GABBR2 (132523497): gamma-aminobutyric acid type B receptor [K04615]
GABBR1 (132527556): gamma-aminobutyric acid type B receptor [K04615]
GNAQ (132523574): guanine nucleotide-binding protein G(q) subunit alpha [K04634]
GNA11 (132517779): guanine nucleotide-binding protein subunit alpha-11 [K04635]
CACNA1C (132528583): voltage-dependent calcium channel L type alpha-1C [K04850]
CACNA1D (132526913): voltage-dependent calcium channel L type alpha-1D [K04851]
CACNA1F (132512871): voltage-dependent calcium channel L type alpha-1F [K04853]
CACNA1G (132511647): voltage-dependent calcium channel T type alpha-1G [K04854]
CACNA1H (132506205): voltage-dependent calcium channel T type alpha-1H [K04855]
CACNA1I (132530064): voltage-dependent calcium channel T type alpha-1I [K04856]
CACNA1S (132507290): voltage-dependent calcium channel L type alpha-1S [K04857]
KCNN1 (132518660): potassium intermediate/small conductance calcium-activated channel subfamily N member 1 [K04942]
KCNN2 (132516998): potassium intermediate/small conductance calcium-activated channel subfamily N member 2 [K04943]
KCNN3 (132513191): potassium intermediate/small conductance calcium-activated channel subfamily N member 3 [K04944]
KCNN4 (132509391): potassium intermediate/small conductance calcium-activated channel subfamily N member 4 [K04945]
HCN1 (132518044): hyperpolarization activated cyclic nucleotide-gated potassium channel 1 [K04954]
HCN2 (132517862): hyperpolarization activated cyclic nucleotide-gated potassium channel 2 [K04955]
HCN3 (132515929): hyperpolarization activated cyclic nucleotide-gated potassium channel 3 [K04956]
ITPR1 (132526831): (RefSeq) inositol 1,4,5-trisphosphate receptor type 1 [K04958]
ITPR2 (132529762): inositol 1,4,5-triphosphate receptor type 2 [K04959]
ITPR3 (132527248): (RefSeq) inositol 1,4,5-trisphosphate receptor type 3 isoform X1 [K04960]
TRPC1 (132520885): transient receptor potential cation channel subfamily C member 1 [K04964]
TRPC4 (132508585): transient receptor potential cation channel subfamily C member 4 [K04967]
TRPC5 (132513941): (RefSeq) short transient receptor potential channel 5 [K04968]
KCNJ3 (132522370): potassium inwardly-rectifying channel subfamily J member 3 [K04997]
KCNJ5 (132525457): potassium inwardly-rectifying channel subfamily J member 5 [K04999]
KCNJ6 (132520330): potassium inwardly-rectifying channel subfamily J member 6 [K05000]
KCNJ9 (132515894): potassium inwardly-rectifying channel subfamily J member 9 [K05002]
KCNJ11 (132525970): potassium inwardly-rectifying channel subfamily J member 11 [K05004]
132506217: gonadotropin-releasing hormone [K05252]
GNRH1 (132523877): gonadotropin-releasing hormone [K05252]
PLCB4 (132504838): phosphatidylinositol phospholipase C, beta [K05858; EC 3.1.4.11]
PLCB1 (132505000): phosphatidylinositol phospholipase C, beta [K05858; EC 3.1.4.11]
PLCB2 (132519210): phosphatidylinositol phospholipase C, beta [K05858; EC 3.1.4.11]
PLCB3 (132525685): phosphatidylinositol phospholipase C, beta [K05858; EC 3.1.4.11]
SPP1 (132519171): secreted phosphoprotein 1 [K06250]
KRAS (132529771): GTPase KRas [K07827]
NRAS (132514489): GTPase NRas [K07828]
KISS1R (132518768): KISS1 receptor [K08374]
LHB (132509137): lutropin subunit beta [K08521]
CGA (132530630): glycoprotein hormones alpha chain [K08522]
ESR2 (132515292): estrogen receptor beta [K08551]
PRKCB (132504690): classical protein kinase C beta type [K19662; EC 2.7.11.13]
PRKCG (132509757): classical protein kinase C gamma type [K19663; EC 2.7.11.13]
KISS1 (132515740): metastasis-suppressor KiSS-1 [K23140]

This pathway is GnRH secretion - Lagenorhynchus albirostris (white-beaked dolphin).
KEGG pathway lalb04929
Class: Organismal Systems > Endocrine system
